Organism: Panicum hallii
Source: MapMan bin assignment (PLAZA 5.0)

RDNA chromatin factor (2):
Pahal.9G227400, Pahal.9G227200

RDNA transcriptional regulator (1):
Pahal.2G010800

RDNA transcriptional regulator (1):
Pahal.2G288300

MapMan bin: Protein biosynthesis > ribosome biogenesis > rRNA biosynthesis > rRNA transcription
Identifier: 17.1.1.1
Parent bin: Protein biosynthesis > ribosome biogenesis > rRNA biosynthesis
Child terms with annotated genes: Protein biosynthesis > ribosome biogenesis > rRNA biosynthesis > rRNA transcription > rDNA chromatin transcription factor (NCL) (2); Protein biosynthesis > ribosome biogenesis > rRNA biosynthesis > rRNA transcription > rDNA transcriptional regulator (NOF1) (1); Protein biosynthesis > ribosome biogenesis > rRNA biosynthesis > rRNA transcription > rDNA transcriptional regulator (MAS2) (1)
